L-leucine biosynthesis in Enterococcus canis

Class: Amino-acid biosynthesis. Proteins placed by automatic annotation (unreviewed entries).

Sub-pathway: L-leucine from 3-methyl-2-oxobutanoate
Step 4 of 4: branched-chain-amino-acid transaminase (EC 2.6.1.42). Genes: RU97_GL000957 (A0A1L8RI00)
  L-leucine + 2-oxoglutarate = 4-methyl-2-oxopentanoate + L-glutamate [RHEA:18321]
  L-isoleucine + 2-oxoglutarate = (S)-3-methyl-2-oxopentanoate + L-glutamate [RHEA:24801]
  L-valine + 2-oxoglutarate = 3-methyl-2-oxobutanoate + L-glutamate [RHEA:24813]
